Prephenate biosynthesis in Pseudomonas multiresinivorans

Class: Metabolic intermediate biosynthesis. Proteins placed by automatic annotation (unreviewed entries).

Sub-pathway: prephenate from chorismate
Step 1 of 1: chorismate mutase (EC 5.4.99.5); prephenate dehydratase (EC 4.2.1.51). Genes: pheA (G4G71_21685, A0A7Z3GRQ0)
  chorismate = prephenate [RHEA:13897]
  prephenate + H(+) = 3-phenylpyruvate + CO2 + H2O [RHEA:21648]
